A KEGG organism pathway
Organism: Aeromicrobium yanjiei (Prokaryotes > Bacteria > Actinomycetota > Aeromicrobium)
The steps and any description are KEGG's general ones. This genome's genes are matched to them by orthology.

Interactions and regulation (reference wiring, genes placed by orthology):
  Key: -> activation, -| inhibition, => induced expression, =| repressed expression, --- binding, -+- dissociation, ..> indirect effect, -/- lost interaction, ... state change.
  Orthophosphate is linked to GEV26_13845 [phoR] (relation type not given)
  Orthophosphate is linked to GEV26_02845 [senX3] (relation type not given)
  GEV26_02845 [senX3] -> GEV26_02840 [regX3] (phosphorylation)
  GEV26_02840 [regX3] => phoA; pstS; GEV26_02845 [senX3]
  GEV26_14135 [kdpE]/GEV26_04820 [kdpE] => kdpA; kdpB; kdpC
  GEV26_17040 [mprB] -> GEV26_17035 [mprA] (phosphorylation)
  GEV26_17035 [mprA] => GEV26_17045 [pepD]
  CO is linked to GEV26_00340 [devS]/GEV26_08515 [devS] (relation type not given)
  GEV26_00340 [devS]/GEV26_08515 [devS] -> GEV26_00345 [devR]/GEV26_08505 [devR] (phosphorylation)
  Nitric oxide is linked to GEV26_00340 [devS]/GEV26_08515 [devS] (relation type not given)
  GEV26_12855 [mtrB] -> GEV26_12860 [mtrA] (phosphorylation)
  GEV26_12860 [mtrA] => dnaA
  GEV26_11815 [glnD] -> GEV26_11820 [glnB]

Genes:
  GEV26_13845: PAS domain S-box protein [K07636; EC 2.7.13.3]
  phoA (GEV26_04795): alkaline phosphatase [K01077; EC 3.1.3.1]
  GEV26_02845: two-component sensor histidine kinase [K07768; EC 2.7.13.3]
  GEV26_02840: response regulator [K07776]
  pstS (GEV26_02630): phosphate ABC transporter substrate-binding protein PstS [K02040]
  GEV26_14135: response regulator [K07667]
  GEV26_04820: response regulator [K07667]
  kdpA (GEV26_14155): potassium-transporting ATPase subunit KdpA [K01546]
  kdpB (GEV26_14150): potassium-transporting ATPase subunit KdpB [K01547; EC 7.2.2.6]
  kdpC (GEV26_14145): potassium-transporting ATPase subunit KdpC [K01548]
  GEV26_09905: tripartite tricarboxylate transporter permease [K07793]
  GEV26_09910: tripartite tricarboxylate transporter TctB family protein [K07794]
  GEV26_09915: tripartite tricarboxylate transporter substrate binding protein [K07795]
  GEV26_08010: heme A synthase [K02259; EC 1.17.99.9]
  GEV26_17040: HAMP domain-containing protein [K07653; EC 2.7.13.3]
  GEV26_17035: response regulator [K07669]
  GEV26_17045: PDZ domain-containing protein [K08372; EC 3.4.21.-]
  GEV26_12855: HAMP domain-containing protein [K07654; EC 2.7.13.3]
  GEV26_12860: response regulator [K07670]
  dnaA (GEV26_00235): chromosomal replication initiator protein DnaA [K02313]
  GEV26_03995: CoA ester lyase [K01644; EC 4.1.3.34]
  GEV26_05860: CoA ester lyase [K01644; EC 4.1.3.34]
  GEV26_00910: CoA ester lyase [K01644; EC 4.1.3.34]
  GEV26_04805: CoA ester lyase [K01644; EC 4.1.3.34]
  GEV26_02045: NAD-dependent malic enzyme [K00027; EC 1.1.1.38]
  GEV26_12660: NAD-dependent malic enzyme [K00027; EC 1.1.1.38]
  GEV26_12195: HAMP domain-containing protein [K07675; EC 2.7.13.3]
  GEV26_00340: GAF domain-containing protein [K07682; EC 2.7.13.3]
  GEV26_08515: GAF domain-containing protein [K07682; EC 2.7.13.3]
  GEV26_00345: response regulator [K07695]
  GEV26_08505: response regulator [K07695]
  GEV26_01680: TadA family conjugal transfer-associated ATPase [K02283; EC 7.4.2.8]
  GEV26_12730: CpaF family protein [K02283; EC 7.4.2.8]
  GEV26_12740: hypothetical protein [K02283; EC 7.4.2.8]
  GEV26_01685: type II secretion system protein [K12510]
  GEV26_12725: type II secretion system protein F [K12510]
  GEV26_12720: pilus assembly protein TadB [K12511]
  GEV26_11815: [protein-PII] uridylyltransferase [K00990; EC 2.7.7.59]
  GEV26_11820: P-II family nitrogen regulator [K04751]
  glnA (GEV26_06285): type I glutamate--ammonia ligase [K01915; EC 6.3.1.2]
  glnA (GEV26_06555): type I glutamate--ammonia ligase [K01915; EC 6.3.1.2]
  GEV26_02390: glutamine synthetase [K01915; EC 6.3.1.2]
  GEV26_07515: glutamine synthetase [K01915; EC 6.3.1.2]
  GEV26_04990: acetyl-CoA C-acetyltransferase [K00626; EC 2.3.1.9]
  GEV26_07775: acetyl-CoA C-acetyltransferase [K00626; EC 2.3.1.9]
  GEV26_09620: acetyl-CoA C-acyltransferase [K00626; EC 2.3.1.9]
  GEV26_12395: acetyl-CoA C-acyltransferase [K00626; EC 2.3.1.9]
  GEV26_13450: acetyl-CoA acetyltransferase [K00626; EC 2.3.1.9]
  GEV26_09320: acetyl-CoA C-acyltransferase [K00626; EC 2.3.1.9]
  GEV26_00895: acetyl-CoA C-acyltransferase [K00626; EC 2.3.1.9]
  GEV26_17450: acetyl-CoA C-acetyltransferase [K00626; EC 2.3.1.9]
  GEV26_13635: cation:dicarboxylase symporter family transporter [K11103]
  GEV26_00970: SpoIIE family protein phosphatase [K11354; EC 2.7.13.3]
  GEV26_04265: hypothetical protein [K11357; EC 2.7.13.3]
  GEV26_15250: cyclic nucleotide-binding domain-containing protein [K10914]
  GEV26_01555: cyclic nucleotide-binding domain-containing protein [K10914]
  GEV26_08270: glutaminase [K01425; EC 3.5.1.2]
  GEV26_05275: cytochrome ubiquinol oxidase subunit I [K00425; EC 7.1.1.7]
  GEV26_11850: cytochrome ubiquinol oxidase subunit I [K00425; EC 7.1.1.7]
  GEV26_05280: cytochrome d ubiquinol oxidase subunit II [K00426; EC 7.1.1.7]
  cydB (GEV26_11845): cytochrome d ubiquinol oxidase subunit II [K00426; EC 7.1.1.7]
  GEV26_17025: low molecular weight phosphotyrosine protein phosphatase [K25307; EC 3.1.3.48]
  GEV26_02715: low molecular weight phosphatase family protein [K25307; EC 3.1.3.48]
  GEV26_13780: UDP-N-acetylglucosamine 2-epimerase (non-hydrolyzing) [K01791; EC 5.1.3.14]
  wecC (GEV26_13785): UDP-N-acetyl-D-mannosamine dehydrogenase [K02472; EC 1.1.1.336]
  GEV26_13870: hypothetical protein [K01179; EC 3.2.1.4]

The pathway described above: Two-component system - Aeromicrobium yanjiei
KEGG pathway aef02020
Class: Environmental Information Processing > Signal transduction

Two-component signal transduction systems enable bacteria to sense, respond, and adapt to changes in their environment or in their intracellular state. Each two-component system consists of a sensor protein-histidine kinase (HK) and a response regulator (RR). In the prototypical two-component pathway, the sensor HK phosphorylates its own conserved His residue in response to a signal(s) in the environment. Subsequently, the phosphoryl group of HK is transferred onto a specific Asp residue on the RR. The activated RR can then effect changes in cellular physiology, often by regulating gene expression. Two-component pathways thus often enable cells to sense and respond to stimuli by inducing changes in transcription.
